Pathway: Two-component system - Lichenicola cladoniae
KEGG pathway lck02020
Organism: Lichenicola cladoniae (Prokaryotes > Bacteria > Alphaproteobacteria > Lichenicola)
Derived from the reference map by orthology, which does not show that the pathway is active here.
Class: Environmental Information Processing > Signal transduction

Two-component signal transduction systems enable bacteria to sense, respond, and adapt to changes in their environment or in their intracellular state. Each two-component system consists of a sensor protein-histidine kinase (HK) and a response regulator (RR). In the prototypical two-component pathway, the sensor HK phosphorylates its own conserved His residue in response to a signal(s) in the environment. Subsequently, the phosphoryl group of HK is transferred onto a specific Asp residue on the RR. The activated RR can then effect changes in cellular physiology, often by regulating gene expression. Two-component pathways thus often enable cells to sense and respond to stimuli by inducing changes in transcription.

## Interactions and regulation (reference wiring, genes placed by orthology)
  Key: -> activation, -| inhibition, => induced expression, =| repressed expression, --- binding, -+- dissociation, ..> indirect effect, -/- lost interaction, ... state change.
  Orthophosphate is linked to HN018_19920 [phoR] (relation type not given)
  HN018_19920 [phoR] -> phoB (phosphorylation)
  Potassium cation is linked to HN018_11450 [envZ] (relation type not given)
  HN018_11450 [envZ] -> HN018_11455 [ompR] (phosphorylation)
  Potassium cation -> HN018_08055 [kdpD]/HN018_27355 [kdpD]
  HN018_08055 [kdpD]/HN018_27355 [kdpD] -> HN018_08060 [kdpE]/HN018_17905 [kdpE]/HN018_27360 [kdpE] (phosphorylation)
  HN018_08060 [kdpE]/HN018_17905 [kdpE]/HN018_27360 [kdpE] => kdpA; kdpB; kdpC
  HN018_06405 [glnD] -> HN018_08570 [glnB]
  HN018_08570 [glnB] -> HN018_10625 [glnL]
  HN018_10625 [glnL] -> ntrC (phosphorylation)
  ntrC => glnA/HN018_11040 [glnA]
  Nitrogen is linked to HN018_10625 [glnL] and HN018_10635 [ntrY] (relation type not given)
  HN018_10635 [ntrY] -> HN018_10640 [ntrX] (phosphorylation)
  HN018_00040 [chvG] -> HN018_00045 [chvI] (phosphorylation)
  the complex of HN018_06550 [cheA] + HN018_03190 [mcp]/HN018_11730 [mcp]/HN018_16810 [mcp] + HN018_06545 [cheW] -> HN018_06540 [cheY]/HN018_14625 [cheY]; cheB group (cheB, HN018_19795 [cheB], HN018_22555 [cheB], HN018_27935 [cheB], HN018_15195 [cheBR], HN018_25755 [cheBR]) (phosphorylation)
  cheB group -| HN018_03190 [mcp]/HN018_11730 [mcp]/HN018_16810 [mcp] (demethylation)
  HN018_06530 [cheR]/HN018_15195 [cheBR]/HN018_25755 [cheBR] -> HN018_03190 [mcp]/HN018_11730 [mcp]/HN018_16810 [mcp] (methylation)
  cis-11-Methyl-2-dodecenoic acid/12-Methyltetradecanoic acid is linked to HN018_16195 [rpfC] (relation type not given)
  HN018_16195 [rpfC] -+- HN018_16200 [rpfF]

## Genes
  HN018_19920: histidine kinase [K07636; EC 2.7.13.3]
  phoB (HN018_19925): phosphate regulon transcriptional regulator PhoB [K07657]
  pstS (HN018_19950): phosphate ABC transporter substrate-binding protein PstS [K02040]
  HN018_12625: phosphatase PAP2 family protein [K09474; EC 3.1.3.2]
  HN018_11450: HAMP domain-containing protein [K07638; EC 2.7.13.3]
  HN018_11455: response regulator [K07659]
  HN018_15895: DegQ family serine endoprotease [K04771; EC 3.4.21.107]
  HN018_17385: PDZ domain-containing protein [K04771; EC 3.4.21.107]
  HN018_21030: Do family serine endopeptidase [K04771; EC 3.4.21.107]
  HN018_05430: MdtA/MuxA family multidrug efflux RND transporter periplasmic adaptor subunit [K07799]
  HN018_26080: efflux RND transporter periplasmic adaptor subunit [K07799]
  HN018_05425: MMPL family transporter [K07788]
  HN018_26085: MMPL family transporter [K07788]
  HN018_05420: nodulation protein [K07789]
  HN018_00495: flagellin [K02406]
  motA (HN018_18745): flagellar motor stator protein MotA [K02556]
  HN018_08055: sensor histidine kinase KdpD [K07646; EC 2.7.13.3]
  HN018_27355: sensor histidine kinase KdpD [K07646; EC 2.7.13.3]
  HN018_08060: response regulator transcription factor [K07667]
  HN018_17905: response regulator transcription factor [K07667]
  HN018_27360: response regulator transcription factor [K07667]
  kdpA (HN018_08040): potassium-transporting ATPase subunit KdpA [K01546]
  kdpA (HN018_27340): potassium-transporting ATPase subunit KdpA [K01546]
  kdpB (HN018_08045): potassium-transporting ATPase subunit KdpB [K01547; EC 7.2.2.6]
  kdpB (HN018_27345): potassium-transporting ATPase subunit KdpB [K01547; EC 7.2.2.6]
  kdpC (HN018_08050): potassium-transporting ATPase subunit KdpC [K01548]
  kdpC (HN018_27350): potassium-transporting ATPase subunit KdpC [K01548]
  HN018_27235: hypothetical protein [K07793]
  HN018_22860: hypothetical protein [K07795]
  HN018_14860: heme A synthase [K02259; EC 1.17.99.9]
  HN018_15265: response regulator transcription factor [K07668]
  dnaA (HN018_09105): chromosomal replication initiator protein DnaA [K02313]
  HN018_00040: histidine kinase [K14980; EC 2.7.13.3]
  HN018_00045: response regulator transcription factor [K14981]
  HN018_13245: CoA ester lyase [K01644; EC 4.1.3.34]
  HN018_18225: response regulator transcription factor [K08083]
  HN018_19850: response regulator transcription factor [K08083]
  HN018_24025: PAS domain-containing protein [K07675; EC 2.7.13.3]
  HN018_19895: beta-lactamase [K01467; EC 3.5.2.6]
  HN018_18665: fatty acid desaturase [K10255; EC 1.14.19.23, 1.14.19.45]
  HN018_20455: fatty acid desaturase [K10255; EC 1.14.19.23, 1.14.19.45]
  HN018_02270: Flp family type IVb pilin [K02651]
  HN018_04465: Flp family type IVb pilin [K02651]
  HN018_04470: Flp family type IVb pilin [K02651]
  cpaB (HN018_02260): Flp pilus assembly protein CpaB [K02279]
  cpaB (HN018_04455): Flp pilus assembly protein CpaB [K02279]
  HN018_02255: type II and III secretion system protein family protein [K02280]
  HN018_04450: type II and III secretion system protein family protein [K02280]
  HN018_02245: hypothetical protein [K02282]
  HN018_04440: pilus assembly protein [K02282]
  HN018_02240: CpaF family protein [K02283; EC 7.4.2.8]
  HN018_04435: CpaF family protein [K02283; EC 7.4.2.8]
  HN018_02235: type II secretion system protein F [K12510]
  HN018_04430: type II secretion system protein F [K12510]
  HN018_02230: type II secretion system F family protein [K12511]
  HN018_04425: type II secretion system F family protein [K12511]
  HN018_04415: hypothetical protein [K27080]
  HN018_06405: [protein-PII] uridylyltransferase [K00990; EC 2.7.7.59]
  HN018_08570: P-II family nitrogen regulator [K04751]
  HN018_10625: PAS domain-containing protein [K07708; EC 2.7.13.3]
  ntrC (HN018_10630): nitrogen regulation protein NR(I) [K07712]
  glnA (HN018_08565): type I glutamate--ammonia ligase [K01915; EC 6.3.1.2]
  HN018_11040: glutamine synthetase [K01915; EC 6.3.1.2]
  HN018_10635: PAS domain-containing sensor histidine kinase [K13598; EC 2.7.13.3]
  HN018_10640: sigma-54-dependent Fis family transcriptional regulator [K13599]
  HN018_04335: acetyl-CoA C-acetyltransferase [K00626; EC 2.3.1.9]
  rpoN (HN018_10035): RNA polymerase factor sigma-54 [K03092]
  HN018_06530: protein-glutamate O-methyltransferase CheR [K00575; EC 2.1.1.80]
  HN018_15195: chemotaxis protein CheR [K13924; EC 2.1.1.80, 3.1.1.61]
  HN018_25755: response regulator [K13924; EC 2.1.1.80, 3.1.1.61]
  HN018_03190: methyl-accepting chemotaxis protein [K03406]
  HN018_11730: methyl-accepting chemotaxis protein [K03406]
  HN018_16810: HAMP domain-containing protein [K03406]
  HN018_06545: chemotaxis protein CheW [K03408]
  HN018_06550: hybrid sensor histidine kinase/response regulator [K03407; EC 2.7.13.3]
  HN018_06540: response regulator [K03413]
  HN018_14625: chemotaxis protein CheY [K03413]
  cheB (HN018_06535): chemotaxis-specific protein-glutamate methyltransferase CheB [K03412; EC 3.1.1.61, 3.5.1.44]
  HN018_19795: chemotaxis protein CheB [K03412; EC 3.1.1.61, 3.5.1.44]
  HN018_22555: chemotaxis protein CheB [K03412; EC 3.1.1.61, 3.5.1.44]
  HN018_27935: chemotaxis protein CheB [K03412; EC 3.1.1.61, 3.5.1.44]
  HN018_07870: GAF domain-containing protein [K11354; EC 2.7.13.3]
  HN018_16440: GAF domain-containing protein [K11354; EC 2.7.13.3]
  HN018_00405: response regulator transcription factor [K13584]
  HN018_04490: response regulator transcription factor [K13584]
  HN018_26920: response regulator [K13589]
  HN018_25375: helix-turn-helix domain-containing protein [K15861]
  HN018_00440: sigma-54-dependent Fis family transcriptional regulator [K10943]
  HN018_16195: response regulator [K10715; EC 2.7.13.3]
  HN018_16200: crotonase/enoyl-CoA hydratase family protein [K13816]
  petA (HN018_14010): ubiquinol-cytochrome c reductase iron-sulfur subunit [K00411; EC 7.1.1.8]
  HN018_12205: cytochrome b [K00412]
  HN018_12200: cytochrome c1 [K00413]
  HN018_04800: c-type cytochrome [K08738]
  HN018_06140: cytochrome ubiquinol oxidase subunit I [K00425; EC 7.1.1.7]
  cydB (HN018_06135): cytochrome d ubiquinol oxidase subunit II [K00426; EC 7.1.1.7]
  HN018_07530: TolC family outer membrane protein [K12340]
  HN018_11855: TolC family outer membrane protein [K12340]
  HN018_00630: polysaccharide export protein [K01991]
  HN018_08980: polysaccharide export protein [K01991]
  HN018_13565: polysaccharide export protein [K01991]
  HN018_18255: polysaccharide export protein [K01991]
  HN018_01005: cellulase family glycosylhydrolase [K01179; EC 3.2.1.4]
  HN018_06990: cellulase family glycosylhydrolase [K01179; EC 3.2.1.4]
  HN018_13595: glycoside hydrolase family 5 protein [K01179; EC 3.2.1.4]
  HN018_13605: cellulase family glycosylhydrolase [K01179; EC 3.2.1.4]
  HN018_13630: glycoside hydrolase family 5 protein [K01179; EC 3.2.1.4]
  HN018_18315: glycoside hydrolase family 5 protein [K01179; EC 3.2.1.4]
